# hsa-miR-1469
Organism: Homo sapiens
Evidence: text mining, prediction, high-throughput screens or automatic expansion of pathway diagrams; not curated as such by hand
Identifier: MIMAT0007347

Text-mined or predicted regulation:
- Transcription factors without a cited paper, each regulates transcription of hsa-miR-1469: CTBP2, GATA2, SUZ12, TCF12 [ENCODE]